Pathway: Valine, leucine and isoleucine biosynthesis - Botrytis cinerea (gray mold)
KEGG pathway bfu00290
Organism: Botrytis cinerea (gray mold) (Eukaryotes > Fungi > Ascomycetes > Leotiomycetes)
Derived from the reference map by orthology, which does not show that the pathway is active here.
Class: Metabolism > Amino acid metabolism

[Valine/isoleucine biosynthesis, pyruvate => valine / 2-oxobutanoate => isoleucine (module M00019, complete in this genome)]
(1) Pyruvate => (S)-2-Acetolactate. (S)-2-Acetolactate + CO2 <=> 2 Pyruvate (R00226, EC 2.2.1.6). Catalysed by acetolactate synthase I/II/III large subunit: BCIN_11g03040; acetolactate synthase I/III small subunit: Bcilv6 (BCIN_04g02200).
(2) (S)-2-Acetolactate <=> 3-Hydroxy-3-methyl-2-oxobutanoic acid (R05071, EC 1.1.1.86). Catalysed by ketol-acid reductoisomerase: Bcilv5 (BCIN_04g03100).
(3) 3-Hydroxy-3-methyl-2-oxobutanoic acid <=> (R)-2,3-Dihydroxy-3-methylbutanoate. (R)-2,3-Dihydroxy-3-methylbutanoate + NADP+ <=> 3-Hydroxy-3-methyl-2-oxobutanoic acid + NADPH + H+ (R04440, EC 1.1.1.86). Catalysed by ketol-acid reductoisomerase: Bcilv5.
Alternative to steps 2-3: (S)-2-Acetolactate => (R)-2,3-Dihydroxy-3-methylbutanoate. (R)-2,3-Dihydroxy-3-methylbutanoate + NADP+ <=> (S)-2-Acetolactate + NADPH + H+ (R04439, EC 1.1.1.86). Catalysed by ketol-acid reductoisomerase: Bcilv5.
(4) (R)-2,3-Dihydroxy-3-methylbutanoate => 3-Methyl-2-oxobutanoic acid. (R)-2,3-Dihydroxy-3-methylbutanoate <=> 3-Methyl-2-oxobutanoic acid + H2O (R04441, EC 4.2.1.9). Catalysed by dihydroxy-acid dehydratase: Bcilv3 (BCIN_16g02820), BCIN_16g02700.
(5) 3-Methyl-2-oxobutanoic acid => L-Valine. L-Valine + 2-Oxoglutarate <=> 3-Methyl-2-oxobutanoic acid + L-Glutamate (R01214, EC 2.6.1.42). Catalysed by branched-chain amino acid aminotransferase: BCIN_01g08330, BCIN_04g01520, BCIN_01g09170, BCIN_11g00970.
(6) New starting compound: 2-Oxobutanoate => (S)-2-Aceto-2-hydroxybutanoate. Pyruvate + 2-Oxobutanoate <=> (S)-2-Aceto-2-hydroxybutanoate + CO2 (R08648, EC 2.2.1.6). Catalysed by acetolactate synthase I/II/III large subunit: BCIN_11g03040; acetolactate synthase I/III small subunit: Bcilv6.
(7) (S)-2-Aceto-2-hydroxybutanoate <=> (R)-3-Hydroxy-3-methyl-2-oxopentanoate (R05069, EC 1.1.1.86). Catalysed by ketol-acid reductoisomerase: Bcilv5.
(8) (R)-3-Hydroxy-3-methyl-2-oxopentanoate <=> (R)-2,3-Dihydroxy-3-methylpentanoate. (R)-2,3-Dihydroxy-3-methylpentanoate + NADP+ <=> (R)-3-Hydroxy-3-methyl-2-oxopentanoate + NADPH + H+ (R05068, EC 1.1.1.86). Catalysed by ketol-acid reductoisomerase: Bcilv5.
(9) (R)-2,3-Dihydroxy-3-methylpentanoate => (S)-3-Methyl-2-oxopentanoic acid. (R)-2,3-Dihydroxy-3-methylpentanoate <=> (S)-3-Methyl-2-oxopentanoic acid + H2O (R05070, EC 4.2.1.9). Catalysed by dihydroxy-acid dehydratase: Bcilv3, BCIN_16g02700.
(10) (S)-3-Methyl-2-oxopentanoic acid => L-Isoleucine. L-Isoleucine + 2-Oxoglutarate <=> (S)-3-Methyl-2-oxopentanoic acid + L-Glutamate (R02199, EC 2.6.1.42). Catalysed by branched-chain amino acid aminotransferase: BCIN_01g08330, BCIN_04g01520, BCIN_01g09170, BCIN_11g00970.

[Leucine biosynthesis, 2-oxoisovalerate => 2-oxoisocaproate (module M00432, complete in this genome)]
(1) 3-Methyl-2-oxobutanoic acid + Acetyl-CoA => alpha-Isopropylmalate. alpha-Isopropylmalate + CoA <=> Acetyl-CoA + 3-Methyl-2-oxobutanoic acid + H2O (R01213, EC 2.3.3.13). Catalysed by 2-isopropylmalate synthase: BCIN_09g06410.
(2) alpha-Isopropylmalate <=> (2R,3S)-3-Isopropylmalate. alpha-Isopropylmalate <=> 2-Isopropylmaleate + H2O (R03968, EC 4.2.1.33). Catalysed by 3-isopropylmalate dehydratase: Bcleu1 (BCIN_07g06550). Then: (2R,3S)-3-Isopropylmalate <=> 2-Isopropylmaleate + H2O (R04001, EC 4.2.1.33). Catalysed by 3-isopropylmalate dehydratase: Bcleu1.
(3) (2R,3S)-3-Isopropylmalate => 4-Methyl-2-oxopentanoate. (2R,3S)-3-Isopropylmalate + NAD+ <=> (2S)-2-Isopropyl-3-oxosuccinate + NADH + H+ (R04426, EC 1.1.1.85). Catalysed by 3-isopropylmalate dehydrogenase: Bcleu2 (BCIN_10g05310). Then: 4-Methyl-2-oxopentanoate + CO2 <=> (2S)-2-Isopropyl-3-oxosuccinate (R01652). Non-enzymatic.

[Further reactions]
L-Threonine => 2-Oxobutanoate. L-Threonine <=> 2-Oxobutanoate + Ammonia (R00996, EC 4.3.1.19). Catalysed by threonine dehydratase: Bcilv1 (BCIN_01g00210), BCIN_04g03090; L-serine/L-threonine ammonia-lyase: Bccha1 (BCIN_05g03750).
D-erythro-3-Methylmalate => 2-Oxobutanoate. 2-Oxobutanoate + CO2 + NADH + H+ <=> D-erythro-3-Methylmalate + NAD+ (R00994, EC 1.1.1.85). Catalysed by 3-isopropylmalate dehydrogenase: Bcleu2.
L-Leucine <=> 4-Methyl-2-oxopentanoate. L-Leucine + 2-Oxoglutarate <=> 4-Methyl-2-oxopentanoate + L-Glutamate (R01090, EC 2.6.1.42). Catalysed by branched-chain amino acid aminotransferase: BCIN_01g08330, BCIN_04g01520, BCIN_01g09170, BCIN_11g00970.

[Compounds on the reference map, across all species]
Pyruvate; Acetyl-CoA; 2-Oxobutanoate; L-Leucine; 3-Methyl-2-oxobutanoic acid; L-Valine; L-Threonine; 4-Methyl-2-oxopentanoate; L-Isoleucine; (S)-3-Methyl-2-oxopentanoic acid; 2-Methylmaleate; alpha-Isopropylmalate; (R)-2-Methylmalate; 2-Isopropylmaleate; 3-Hydroxy-3-methyl-2-oxobutanoic acid; (2S)-2-Isopropyl-3-oxosuccinate; (R)-2,3-Dihydroxy-3-methylbutanoate; (2R,3S)-3-Isopropylmalate; (S)-2-Aceto-2-hydroxybutanoate; (R)-2,3-Dihydroxy-3-methylpentanoate; (S)-2-Acetolactate; D-erythro-3-Methylmalate; (R)-3-Hydroxy-3-methyl-2-oxopentanoate

[Modules complete in this genome]
Valine/isoleucine biosynthesis, pyruvate => valine / 2-oxobutanoate => isoleucine (M00019)
Isoleucine biosynthesis, threonine => 2-oxobutanoate => isoleucine (M00570)
Leucine biosynthesis, 2-oxoisovalerate => 2-oxoisocaproate (M00432)

[Related pathways]
Glycine, serine and threonine metabolism; Valine, leucine and isoleucine degradation; Pyruvate metabolism
